A KEGG organism pathway
Organism: Mycolicibacterium aubagnense (Prokaryotes > Bacteria > Actinomycetota > Mycolicibacterium)
Derived from the reference map by orthology, which does not show that the pathway is active here.
Only part of this genome's gene assignments is listed here.

Reaction sequence 1
1) Pyruvate => (S)-2-Acetolactate. (S)-2-Acetolactate + CO2 <=> 2 Pyruvate (R00226, EC 2.2.1.6). Catalysed by acetolactate synthase I/II/III large subunit: alsS (MAUB_05480), MAUB_12710, MAUB_21650, ilvB_1 (MAUB_53820), ilvB_2 (MAUB_54880); acetolactate synthase I/III small subunit: ilvH (MAUB_53830).
2) (S)-2-Acetolactate <=> 3-Hydroxy-3-methyl-2-oxobutanoic acid (R05071, EC 1.1.1.86). Catalysed by ketol-acid reductoisomerase: ilvC (MAUB_53840).
3) 3-Hydroxy-3-methyl-2-oxobutanoic acid <=> (R)-2,3-Dihydroxy-3-methylbutanoate. (R)-2,3-Dihydroxy-3-methylbutanoate + NADP+ <=> 3-Hydroxy-3-methyl-2-oxobutanoic acid + NADPH + H+ (R04440, EC 1.1.1.86). Catalysed by ketol-acid reductoisomerase: ilvC.
  Alternative to steps 2-3: (S)-2-Acetolactate => (R)-2,3-Dihydroxy-3-methylbutanoate. (R)-2,3-Dihydroxy-3-methylbutanoate + NADP+ <=> (S)-2-Acetolactate + NADPH + H+ (R04439, EC 1.1.1.86). Catalysed by ketol-acid reductoisomerase: ilvC.
4) (R)-2,3-Dihydroxy-3-methylbutanoate => 3-Methyl-2-oxobutanoic acid. (R)-2,3-Dihydroxy-3-methylbutanoate <=> 3-Methyl-2-oxobutanoic acid + H2O (R04441, EC 4.2.1.9). Catalysed by dihydroxy-acid dehydratase: ilvD_1 (MAUB_31770), ilvD_2 (MAUB_35610).
5) 3-Methyl-2-oxobutanoic acid => L-Valine. L-Valine + 2-Oxoglutarate <=> 3-Methyl-2-oxobutanoic acid + L-Glutamate (R01214, EC 2.6.1.42). Catalysed by branched-chain amino acid aminotransferase: ilvE (MAUB_51550).
6) New starting compound: 2-Oxobutanoate => (S)-2-Aceto-2-hydroxybutanoate. Pyruvate + 2-Oxobutanoate <=> (S)-2-Aceto-2-hydroxybutanoate + CO2 (R08648, EC 2.2.1.6). Catalysed by acetolactate synthase I/II/III large subunit: alsS, MAUB_12710, MAUB_21650, ilvB_1, ilvB_2; acetolactate synthase I/III small subunit: ilvH.
7) (S)-2-Aceto-2-hydroxybutanoate <=> (R)-3-Hydroxy-3-methyl-2-oxopentanoate (R05069, EC 1.1.1.86). Catalysed by ketol-acid reductoisomerase: ilvC.
8) (R)-3-Hydroxy-3-methyl-2-oxopentanoate <=> (R)-2,3-Dihydroxy-3-methylpentanoate. (R)-2,3-Dihydroxy-3-methylpentanoate + NADP+ <=> (R)-3-Hydroxy-3-methyl-2-oxopentanoate + NADPH + H+ (R05068, EC 1.1.1.86). Catalysed by ketol-acid reductoisomerase: ilvC.
9) (R)-2,3-Dihydroxy-3-methylpentanoate => (S)-3-Methyl-2-oxopentanoic acid. (R)-2,3-Dihydroxy-3-methylpentanoate <=> (S)-3-Methyl-2-oxopentanoic acid + H2O (R05070, EC 4.2.1.9). Catalysed by dihydroxy-acid dehydratase: ilvD_1, ilvD_2.
10) (S)-3-Methyl-2-oxopentanoic acid => L-Isoleucine. L-Isoleucine + 2-Oxoglutarate <=> (S)-3-Methyl-2-oxopentanoic acid + L-Glutamate (R02199, EC 2.6.1.42). Catalysed by branched-chain amino acid aminotransferase: ilvE.

Reaction sequence 2
1) 3-Methyl-2-oxobutanoic acid + Acetyl-CoA => alpha-Isopropylmalate. alpha-Isopropylmalate + CoA <=> Acetyl-CoA + 3-Methyl-2-oxobutanoic acid + H2O (R01213, EC 2.3.3.13). Catalysed by 2-isopropylmalate synthase: leuA_1 (MAUB_10570), leuA_2 (MAUB_28740).
2) alpha-Isopropylmalate <=> (2R,3S)-3-Isopropylmalate. alpha-Isopropylmalate <=> 2-Isopropylmaleate + H2O (R03968, EC 4.2.1.33). Catalysed by 3-isopropylmalate/(R)-2-methylmalate dehydratase large subunit: leuC (MAUB_54040); 3-isopropylmalate/(R)-2-methylmalate dehydratase small subunit: leuD (MAUB_54050). Then: (2R,3S)-3-Isopropylmalate <=> 2-Isopropylmaleate + H2O (R04001, EC 4.2.1.33). Catalysed by 3-isopropylmalate/(R)-2-methylmalate dehydratase large subunit: leuC; 3-isopropylmalate/(R)-2-methylmalate dehydratase small subunit: leuD.
3) (2R,3S)-3-Isopropylmalate => 4-Methyl-2-oxopentanoate. (2R,3S)-3-Isopropylmalate + NAD+ <=> (2S)-2-Isopropyl-3-oxosuccinate + NADH + H+ (R04426, EC 1.1.1.85). Catalysed by 3-isopropylmalate dehydrogenase: leuB (MAUB_53880). Then: 4-Methyl-2-oxopentanoate + CO2 <=> (2S)-2-Isopropyl-3-oxosuccinate (R01652). Non-enzymatic.

Reaction sequence 3 (genes listed for only part of it)
1) Pyruvate => (R)-2-Methylmalate. Reaction R07399.
2) (R)-2-Methylmalate => 2-Methylmaleate. (R)-2-Methylmalate <=> 2-Methylmaleate + H2O (R03896, EC 4.2.1.35). Catalysed by 3-isopropylmalate/(R)-2-methylmalate dehydratase large subunit: leuC; 3-isopropylmalate/(R)-2-methylmalate dehydratase small subunit: leuD.
3) 2-Methylmaleate => D-erythro-3-Methylmalate. 2-Methylmaleate + H2O <=> D-erythro-3-Methylmalate (R03898, EC 4.2.1.35). Catalysed by 3-isopropylmalate/(R)-2-methylmalate dehydratase large subunit: leuC; 3-isopropylmalate/(R)-2-methylmalate dehydratase small subunit: leuD.
4) D-erythro-3-Methylmalate => 2-Oxobutanoate. 2-Oxobutanoate + CO2 + NADH + H+ <=> D-erythro-3-Methylmalate + NAD+ (R00994, EC 1.1.1.85). Catalysed by 3-isopropylmalate dehydrogenase: leuB.

Further reactions
  L-Threonine => 2-Oxobutanoate. L-Threonine <=> 2-Oxobutanoate + Ammonia (R00996, EC 4.3.1.19). Catalysed by threonine dehydratase: ilvA (MAUB_10950).
  3-Methyl-2-oxobutanoic acid <=> L-Valine. L-Valine + Pyruvate <=> 3-Methyl-2-oxobutanoic acid + L-Alanine (R01215, EC 2.6.1.66). Catalysed by alanine-synthesizing transaminase: MAUB_38120.
  L-Leucine <=> 4-Methyl-2-oxopentanoate. L-Leucine + 2-Oxoglutarate <=> 4-Methyl-2-oxopentanoate + L-Glutamate (R01090, EC 2.6.1.42). Catalysed by branched-chain amino acid aminotransferase: ilvE.

The pathway described above: Valine, leucine and isoleucine biosynthesis - Mycolicibacterium aubagnense
KEGG pathway maub00290
Class: Metabolism > Amino acid metabolism

Modules complete in this genome
  Valine/isoleucine biosynthesis, pyruvate => valine / 2-oxobutanoate => isoleucine (M00019)
  Isoleucine biosynthesis, threonine => 2-oxobutanoate => isoleucine (M00570)
  Leucine biosynthesis, 2-oxoisovalerate => 2-oxoisocaproate (M00432)
